L-valine biosynthesis

Organism: Helianthus annuus
Source: SunflowerCyc enzyme list, placed on PMN pathways by enzyme name (computationally predicted pathway/genome database)

Reactions in order:
1. H+ + 2 pyruvate => (S)-2-acetolactate + CO2 (EC 2.2.1.6; ACETOLACTSYN-RXN)
   enzyme: acetolactate synthase, encoded by HanXRQChr07g0194661, HanXRQChr09g0269591, HanXRQChr09g0273191, HanXRQChr02g0034691, HanXRQChr08g0217971
2. (S)-2-acetolactate + NADPH + H+ => (2R)-2,3-dihydroxy-3-methylbutanoate + NADP+ (EC 1.1.1.86; ACETOLACTREDUCTOISOM-RXN)
   enzyme: (2R)-2,3-dihydroxy-3-methylbutanoate:NADP+ oxidoreductase (isomerizing), encoded by HanXRQChr16g0526211, HanXRQChr13g0422371, HanXRQChr17g0539941, HanXRQChr17g0541211, HanXRQChr06g0171391, HanXRQChr03g0086961, HanXRQChr03g0067261, HanXRQChr03g0086661, HanXRQChr02g0059141, HanXRQChr02g0051221, HanXRQChr08g0218111
3. (2R)-2,3-dihydroxy-3-methylbutanoate => 3-methyl-2-oxobutanoate + H2O (EC 4.2.1.9; DIHYDROXYISOVALDEHYDRAT-RXN)
   enzyme: 2,3-dihydroxy-isovalerate dehydratase, encoded by HanXRQChr14g0435331, HanXRQChr14g0435341, HanXRQChr02g0059571
4. L-glutamate + 3-methyl-2-oxobutanoate <=> L-valine + 2-oxoglutarate (EC 2.6.1.42; BRANCHED-CHAINAMINOTRANSFERVAL-RXN)
   no enzyme is linked to this step in the database

Genes (19): HanXRQChr07g0194661, HanXRQChr09g0269591, HanXRQChr09g0273191, HanXRQChr02g0034691, HanXRQChr08g0217971, HanXRQChr16g0526211, HanXRQChr13g0422371, HanXRQChr17g0539941, HanXRQChr17g0541211, HanXRQChr06g0171391, HanXRQChr03g0086961, HanXRQChr03g0067261, HanXRQChr03g0086661, HanXRQChr02g0059141, HanXRQChr02g0051221, HanXRQChr08g0218111, HanXRQChr14g0435331, HanXRQChr14g0435341, HanXRQChr02g0059571

Identifier: VALSYN-PWY
Pathway class: L-valine Biosynthesis
Part of: superpathway of branched chain amino acid biosynthesis; superpathway of isoleucine and valine biosynthesis
Linked pathways: 3-methyl-2-oxobutanoate -> phosphopantothenate biosynthesis I -> L-alanine biosynthesis I -> L-leucine biosynthesis
Evidence in the reference record: experimental

Summary (from the reference record of this pathway):
All three branched-chain amino acids, leucine, isoleucine and valine, are essential amino acids, which human and animals must obtain from their diet. The biosynthesis pathways in plants are largely inferred from microbial pathways. Valine and leucine are both derived from pyruvate. Their biosynthesis shares the same initial steps. On the other hand, isoleucine is derived from threonine. However, the isoleucine biosynthesis pathway is almost parallel to valine biosynthesis, except for its first step which involves a threonine deaminase. These two pathways share four common enzymes, each enzyme has dual substrate specificity. Many steps in the branched-chain amino acid biosynthesis pathways are commercially significant targets for herbicides. They include threonine deaminase, acetolactate synthase, and ketol-acid reductoisomerase. This pathway occurs in plastids.
